Organism: Phytopseudomonas punonensis. Proteins placed by automatic annotation (unreviewed entries).

Member: preQ1 synthase (EC 1.7.1.13). Genes: queF (SAMN05216288_4577, A0A1M7MF15)
  7-aminomethyl-7-carbaguanine + 2 NADP(+) = 7-cyano-7-carbaguanine + 2 NADPH + 3 H(+) [RHEA:13409]
Member: tRNA-guanosine(34) preQ1 transglycosylase (EC 2.4.2.29). Genes: tgt (SAMN05216288_0753, A0A1M6WX21)
  7-aminomethyl-7-carbaguanine + guanosine(34) in tRNA = 7-aminomethyl-7-carbaguanosine(34) in tRNA + guanine [RHEA:24104]
Member: S-adenosylmethionine:tRNA ribosyltransferase-isomerase (EC 2.4.99.17). Genes: queA (SAMN05216288_0754, A0A1M6WWV6)
  7-aminomethyl-7-carbaguanosine(34) in tRNA + S-adenosyl-L-methionine = epoxyqueuosine(34) in tRNA + adenine + L-methionine + 2 H(+) [RHEA:32155]
Member: epoxyqueuosine reductase (EC 1.17.99.6). Genes: queG (SAMN05216288_3352, A0A1M7HJP6)
  epoxyqueuosine(34) in tRNA + AH2 = queuosine(34) in tRNA + A + H2O [RHEA:32159]

Pathway: tRNA-queuosine biosynthesis (trna modification) in Phytopseudomonas punonensis.
